IMP biosynthesis via de novo pathway in Amaricoccus macauensis

Class: Purine metabolism. Proteins placed by automatic annotation (unreviewed entries).

Sub-pathway: IMP from 5-formamido-1-(5-phospho-D-ribosyl)imidazole-4-carboxamide
Step 1 of 1: IMP cyclohydrolase (EC 3.5.4.10); phosphoribosylaminoimidazolecarboxamide formyltransferase (EC 2.1.2.3). Genes: purH (HNP73_000924, A0A840SNL2)
  IMP + H2O = 5-formamido-1-(5-phospho-D-ribosyl)imidazole-4-carboxamide [RHEA:18445]
  (6R)-10-formyltetrahydrofolate + 5-amino-1-(5-phospho-beta-D-ribosyl)imidazole-4-carboxamide = 5-formamido-1-(5-phospho-D-ribosyl)imidazole-4-carboxamide + (6S)-5,6,7,8-tetrahydrofolate [RHEA:22192]

Sub-pathway: N(1)-(5-phospho-D-ribosyl)glycinamide from 5-phospho-alpha-D-ribose 1-diphosphate
Step 1 of 2: amidophosphoribosyltransferase (EC 2.4.2.14). Genes: purF (HNP73_000733, A0A840SNC7)
  5-phospho-beta-D-ribosylamine + L-glutamate + diphosphate = 5-phospho-alpha-D-ribose 1-diphosphate + L-glutamine + H2O [RHEA:14905]
Step 2 of 2: phosphoribosylamine--glycine ligase (EC 6.3.4.13). Genes: purD (HNP73_003271, A0A840SQG8)
  5-phospho-beta-D-ribosylamine + glycine + ATP = N(1)-(5-phospho-beta-D-ribosyl)glycinamide + ADP + phosphate + H(+) [RHEA:17453]

Sub-pathway: N(2)-formyl-N(1)-(5-phospho-D-ribosyl)glycinamide from N(1)-(5-phospho-D-ribosyl)glycinamide (10-formyl THF route)
Step 1 of 1: phosphoribosylglycinamide formyltransferase 1 (EC 2.1.2.2). Genes: purN (HNP73_002587, A0A840SU05)
  N(1)-(5-phospho-beta-D-ribosyl)glycinamide + (6R)-10-formyltetrahydrofolate = N(2)-formyl-N(1)-(5-phospho-beta-D-ribosyl)glycinamide + (6S)-5,6,7,8-tetrahydrofolate + H(+) [RHEA:15053]

Sub-pathway: 5-amino-1-(5-phospho-D-ribosyl)imidazole from N(2)-formyl-N(1)-(5-phospho-D-ribosyl)glycinamide
Step 1 of 2: phosphoribosylformylglycinamidine synthase (EC 6.3.5.3). Genes: purS (HNP73_000421, A0A840SIA8), purL (HNP73_003459, A0A840SWM6)
  N(2)-formyl-N(1)-(5-phospho-beta-D-ribosyl)glycinamide + L-glutamine + ATP + H2O = 2-formamido-N(1)-(5-O-phospho-beta-D-ribosyl)acetamidine + L-glutamate + ADP + phosphate + H(+) [RHEA:17129]
Step 1 of 2: phosphoribosylformylglycinamidine synthase (EC 6.3.5.3); glutaminase (EC 3.5.1.2). Genes: purQ (HNP73_000422, A0A840SMC6)
  N(2)-formyl-N(1)-(5-phospho-beta-D-ribosyl)glycinamide + L-glutamine + ATP + H2O = 2-formamido-N(1)-(5-O-phospho-beta-D-ribosyl)acetamidine + L-glutamate + ADP + phosphate + H(+) [RHEA:17129]
  L-glutamine + H2O = L-glutamate + NH4(+) [RHEA:15889]
Step 2 of 2: phosphoribosylformylglycinamidine cyclo-ligase (EC 6.3.3.1). Genes: purM (HNP73_002586, A0A840SPH6)
  2-formamido-N(1)-(5-O-phospho-beta-D-ribosyl)acetamidine + ATP = 5-amino-1-(5-phospho-beta-D-ribosyl)imidazole + ADP + phosphate + H(+) [RHEA:23032]

Sub-pathway: 5-amino-1-(5-phospho-D-ribosyl)imidazole-4-carboxylate from 5-amino-1-(5-phospho-D-ribosyl)imidazole (N5-CAIR route)
Step 1 of 2: 5-(carboxyamino)imidazole ribonucleotide synthase (EC 6.3.4.18). Genes: purK (HNP73_001227, A0A840SN60)
  5-amino-1-(5-phospho-beta-D-ribosyl)imidazole + hydrogencarbonate + ATP = 5-carboxyamino-1-(5-phospho-D-ribosyl)imidazole + ADP + phosphate + 2 H(+) [RHEA:19317]
Step 2 of 2: 5-(carboxyamino)imidazole ribonucleotide mutase (EC 5.4.99.18). Genes: purE (HNP73_001228, A0A840SHF0)
  5-carboxyamino-1-(5-phospho-D-ribosyl)imidazole + H(+) = 5-amino-1-(5-phospho-D-ribosyl)imidazole-4-carboxylate [RHEA:13193]

Sub-pathway: 5-amino-1-(5-phospho-D-ribosyl)imidazole-4-carboxamide from 5-amino-1-(5-phospho-D-ribosyl)imidazole-4-carboxylate
Step 1 of 2: phosphoribosylaminoimidazolesuccinocarboxamide synthase (EC 6.3.2.6). Genes: purC (HNP73_000420, A0A840SCH6)
  5-amino-1-(5-phospho-D-ribosyl)imidazole-4-carboxylate + L-aspartate + ATP = (2S)-2-[5-amino-1-(5-phospho-beta-D-ribosyl)imidazole-4-carboxamido]succinate + ADP + phosphate + 2 H(+) [RHEA:22628]
Step 2 of 2: adenylosuccinate lyase (EC 4.3.2.2). Genes: HNP73_000418 (A0A840SF81)
  (2S)-2-[5-amino-1-(5-phospho-beta-D-ribosyl)imidazole-4-carboxamido]succinate = 5-amino-1-(5-phospho-beta-D-ribosyl)imidazole-4-carboxamide + fumarate [RHEA:23920]
  N(6)-(1,2-dicarboxyethyl)-AMP = fumarate + AMP [RHEA:16853]

Sub-pathway: formate from 10-formyl-5,6,7,8-tetrahydrofolate
Step 1 of 1: formyltetrahydrofolate deformylase (EC 3.5.1.10). Genes: purU (HNP73_002164, A0A840SPB5), purU (HNP73_004433, A0A840SZI2), purU (HNP73_004492, A0A840SZK6)
  (6R)-10-formyltetrahydrofolate + H2O = (6S)-5,6,7,8-tetrahydrofolate + formate + H(+) [RHEA:19833]
